A KEGG organism pathway
Organism: Persicimonas caeni (Prokaryotes > Bacteria > Deltaproteobacteria > Persicimonas)
Genes are placed on KEGG's reference pathway by orthology. The organism may not use every step.

Reaction sequence 1
Step 1: L-Glutamate => L-Glutamyl-tRNA(Glu). tRNA(Glu) + L-Glutamate + ATP <=> L-Glutamyl-tRNA(Glu) + Diphosphate + AMP (R05578, EC 6.1.1.17). Catalysed by glutamyl-tRNA synthetase: gluQ (FRD00_09305), FRD00_27865.
Step 2: L-Glutamyl-tRNA(Glu) => (S)-4-Amino-5-oxopentanoate. L-Glutamyl-tRNA(Glu) + NADPH + H+ <=> (S)-4-Amino-5-oxopentanoate + tRNA(Glu) + NADP+ (R04109, EC 1.2.1.70). Catalysed by glutamyl-tRNA reductase: FRD00_26970.
Step 3: (S)-4-Amino-5-oxopentanoate => 5-Aminolevulinate. 5-Aminolevulinate <=> (S)-4-Amino-5-oxopentanoate (R02272, EC 5.4.3.8). Catalysed by glutamate-1-semialdehyde 2,1-aminomutase: hemL (FRD00_26885).
Step 4: 5-Aminolevulinate => Porphobilinogen. 2 5-Aminolevulinate <=> Porphobilinogen + 2 H2O (R00036, EC 4.2.1.24). Catalysed by porphobilinogen synthase: hemB (FRD00_26895).
Step 5: Porphobilinogen => Hydroxymethylbilane. 4 Porphobilinogen + H2O <=> Hydroxymethylbilane + 4 Ammonia (R00084, EC 2.5.1.61). Catalysed by hydroxymethylbilane synthase: hemC (FRD00_26965).
Step 6: Hydroxymethylbilane => Uroporphyrinogen III. Hydroxymethylbilane <=> Uroporphyrinogen III + H2O (R03165, EC 4.2.1.75). Catalysed by uroporphyrinogen-III synthase: FRD00_26960.
Step 7: Uroporphyrinogen III => Coproporphyrinogen III. Uroporphyrinogen III <=> Coproporphyrinogen III + 4 CO2 (R03197, EC 4.1.1.37). Catalysed by uroporphyrinogen decarboxylase: FRD00_26905.
Step 8: Coproporphyrinogen III => Protoporphyrinogen IX. Coproporphyrinogen III + Oxygen <=> Protoporphyrinogen IX + 2 CO2 + 2 H2O (R03220, EC 1.3.3.3). Catalysed by coproporphyrinogen III oxidase: hemF (FRD00_24350). Alternatively: Coproporphyrinogen III + 2 S-Adenosyl-L-methionine <=> Protoporphyrinogen IX + 2 CO2 + 2 L-Methionine + 2 5'-Deoxyadenosine (R06895, EC 1.3.98.3). Catalysed by oxygen-independent coproporphyrinogen III oxidase: hemN (FRD00_06060).
Step 9: Protoporphyrinogen IX => Protoporphyrin. Protoporphyrinogen IX + 3 Oxygen <=> Protoporphyrin + 3 Hydrogen peroxide (R03222, EC 1.3.3.4). Catalysed by protoporphyrinogen/coproporphyrinogen III oxidase: hemG (FRD00_26900). Alternatively: Protoporphyrinogen IX + 3 Quinone <=> Protoporphyrin + 3 Hydroquinone (R09489, EC 1.3.5.3). Catalysed by menaquinone-dependent protoporphyrinogen oxidase: hemG (FRD00_13835). Alternatively: Protoporphyrinogen IX + 3 Acceptor <=> Protoporphyrin + 3 Reduced acceptor (R12605, EC 1.3.99.-). Catalysed by protoporphyrinogen IX oxidase: FRD00_10775.
Step 10: Protoporphyrin => Heme. Protoporphyrin + Fe2+ <=> Heme + 2 H+ (R00310, EC 4.98.1.1). Catalysed by protoporphyrin/coproporphyrin ferrochelatase: FRD00_26890.

Reaction sequence 2 (genes listed for only part of it)
Step 1: L-Glutamyl-tRNA(Glu) => (S)-4-Amino-5-oxopentanoate. Reaction R04109 (FRD00_26970), as in step 2 of reaction sequence 1.
Step 2: (S)-4-Amino-5-oxopentanoate => 5-Aminolevulinate. Reaction R02272 (hemL), as in step 3 of reaction sequence 1.
Step 3: 5-Aminolevulinate => Porphobilinogen. Reaction R00036 (hemB), as in step 4 of reaction sequence 1.
Step 4: Porphobilinogen => Hydroxymethylbilane. Reaction R00084 (hemC), as in step 5 of reaction sequence 1.
Step 5: Hydroxymethylbilane => Uroporphyrinogen III. Reaction R03165 (FRD00_26960), as in step 6 of reaction sequence 1.
Step 6: Uroporphyrinogen III => Coproporphyrinogen III. Reaction R03197 (FRD00_26905), as in step 7 of reaction sequence 1.
Step 7: Coproporphyrinogen III => Coproporphyrin III. Coproporphyrinogen III + 3 Oxygen <=> Coproporphyrin III + 3 Hydrogen peroxide (R04178, EC 1.3.3.15). Catalysed by protoporphyrinogen/coproporphyrinogen III oxidase: hemG.
Step 8: Coproporphyrin III => Fe-coproporphyrin III. Fe-coproporphyrin III + 2 H+ <=> Coproporphyrin III + Fe2+ (R11329, EC 4.99.1.9). Catalysed by protoporphyrin/coproporphyrin ferrochelatase: FRD00_26890.
Step 9: Fe-coproporphyrin III => Heme. Reaction R11522. No gene is listed for this step.

Further reactions
Cob(II)yrinate a,c diamide => Adenosyl cobyrinate a,c diamide. 2 ATP + 2 Cob(II)yrinate a,c diamide + [Reduced NADPH---hemoprotein reductase] <=> 2 Triphosphate + 2 Adenosyl cobyrinate a,c diamide + [Oxidized NADPH---hemoprotein reductase] (R12184, EC 2.5.1.17). Catalysed by cob(I)alamin adenosyltransferase: FRD00_17345.
Cob(I)yrinate a,c diamide => Adenosyl cobyrinate a,c diamide. Cob(I)yrinate a,c diamide + ATP <=> Adenosyl cobyrinate a,c diamide + Triphosphate (R05220, EC 2.5.1.17). Catalysed by cob(I)alamin adenosyltransferase: FRD00_17345.
Uroporphyrinogen I => Coproporphyrinogen I. Uroporphyrinogen I <=> Coproporphyrinogen I + 4 CO2 (R04972, EC 4.1.1.37). Catalysed by uroporphyrinogen decarboxylase: FRD00_26905.
Fe2+ => Fe3+. Oxygen + 4 Fe2+ + 4 H+ <=> 4 Fe3+ + 2 H2O (R00078, EC 1.16.3.1). Catalysed by bacterioferritin: FRD00_06185.
15,16-Dihydrobiliverdin => (3Z)-Phycoerythrobilin. 15,16-Dihydrobiliverdin + Reduced ferredoxin <=> (3Z)-Phycoerythrobilin + Oxidized ferredoxin (R05819, EC 1.3.7.3). Catalysed by phycoerythrobilin:ferredoxin oxidoreductase: FRD00_10670.
Heme => Heme O. Heme + H2O + trans,trans-Farnesyl diphosphate <=> Heme O + Diphosphate (R07411, EC 2.5.1.141). Catalysed by heme o synthase: FRD00_03605, cyoE (FRD00_05315).
Heme O => Heme A. Heme O + H2O + 2 Acceptor <=> Heme A + 2 Reduced acceptor (R07412, EC 1.17.99.9). Catalysed by heme a synthase: FRD00_26045.
Heme => Biliverdin-IX-delta + Fe2+. Heme + 3 Reduced acceptor + 3 Oxygen <=> Biliverdin-IX-delta + CO + Fe2+ + 3 Acceptor + 3 H2O (R11816, EC 1.14.99.58). Catalysed by heme oxygenase (biliverdin-IX-beta and delta-forming): FRD00_14220.
Heme => Biliverdin-IX-beta + Fe2+. Heme + 3 Reduced acceptor + 3 Oxygen <=> Biliverdin-IX-beta + CO + Fe2+ + 3 Acceptor + 3 H2O (R11817, EC 1.14.99.58). Catalysed by heme oxygenase (biliverdin-IX-beta and delta-forming): FRD00_14220.
Cob(I)alamin => Cobamide coenzyme. ATP + Cob(I)alamin <=> Triphosphate + Cobamide coenzyme (R01492, EC 2.5.1.17). Catalysed by cob(I)alamin adenosyltransferase: FRD00_17345.
Cobinamide => Adenosyl cobinamide. ATP + Cobinamide <=> Triphosphate + Adenosyl cobinamide (R07268, EC 2.5.1.17). Catalysed by cob(I)alamin adenosyltransferase: FRD00_17345.

Compounds on the reference map, across all species
L-Glutamate; Heme; Glycine; L-Threonine; Cobamide coenzyme; 5-Aminolevulinate; Bilirubin; Biliverdin; Cytochrome c; Cob(II)alamin; Siroheme; Cob(I)alamin; Porphobilinogen; Aquacob(III)alamin; Hydroxymethylbilane; Uroporphyrinogen III; Protoporphyrinogen IX; Hemoglobin; Chlorophyllide; Protoporphyrin; Precorrin 2; Uroporphyrin III; 4,5-Dioxopentanoate; Cyanocobalamin; Protochlorophyllide; L-Glutamyl-tRNA(Glu); Transferrin[Fe(II)]2; Dimethylbenzimidazole; Transferrin[Fe(III)]2; (R)-1-Aminopropan-2-ol; Coproporphyrinogen III; Aminoimidazole ribotide; Magnesium protoporphyrin; (S)-4-Amino-5-oxopentanoate; D-1-Aminopropan-2-ol O-phosphate; Magnesium protoporphyrin monomethyl ester; N1-(5-Phospho-alpha-D-ribosyl)-5,6-dimethylbenzimidazole; Chlorophyll a; Chlorophyll b; Uroporphyrinogen I; Uroporphyrin I; Coproporphyrinogen I; Coproporphyrin I; Coproporphyrin III; Precorrin 3A; Cobyrinate; Cobinamide; alpha-Ribazole; Coenzyme F430; Sirohydrochlorin; Apoferritin; Apotransferrin; Oxyhemoglobin; Myoglobin; Cytochrome a; Catalase; Peroxidase; (3Z)-Phycocyanobilin; Bilirubin beta-diglucuronide; L-Urobilinogen; I-Urobilinogen; D-Urobilinogen; L-Urobilin; Urobilin; D-Urobilin; Pheophytin a; Bacteriopheophytin; (3Z)-Phycoerythrobilin; (3Z)-Phytochromobilin; Precorrin 6Y; Precorrin 6X; Hydrogenobyrinate; Precorrin 3B; Precorrin 4; Precorrin 8X; Precorrin 5; Hydrogenobyrinate a,c diamide; Cob(II)yrinate a,c diamide; Cob(I)yrinate a,c diamide; Adenosyl cobyrinate a,c diamide; Adenosyl cobyrinate hexaamide; Adenosyl cobinamide; Adenosyl cobinamide phosphate; Adenosine-GDP-cobinamide; Bacteriochlorophyll a; Bacteriochlorophyll b; Cobalt-sirohydrochlorin; Cobalt-precorrin 4; Cobalt-precorrin 6; Cobalt-dihydro-precorrin 6; Cobalt-precorrin 8; 15,16-Dihydrobiliverdin; 13(1)-Hydroxy-magnesium-protoporphyrin IX 13-monomethyl ester; 13(1)-Oxo-magnesium-protoporphyrin IX 13-monomethyl ester; Divinylprotochlorophyllide; Divinyl chlorophyllide a; Divinylchlorophyll a; Zn-Bacteriochlorophyll a; L-Threonine O-3-phosphate; Fe2+; Fe3+; Heme A; Heme O; Cobalt-precorrin 5A; Cobalt-precorrin 5B; Cobalt-precorrin 7; 7(1)-Hydroxychlorophyllide a; Chlorophyllide b; Cobalt-factor III; Pheophorbide a; Red chlorophyll catabolite; Pyropheophorbide a; Primary fluorescent chlorophyll catabolite; 7(1)-Hydroxychlorophyll a; 3-Vinylbacteriochlorophyllide a; 3-Hydroxyethylbacteriochlorophyllide a; 3-Hydroxyethylchlorophyllide a; Bacteriochlorophyllide a; Bacteriochlorophyllide b; 8-Ethyl-12-methyl-3-vinylbacteriochlorophyllide d; Bacteriochlorophyllide d; Bacteriochlorophyllide c; Bacteriochlorophyll d; Bacteriochlorophyll c; Ferritin; 5-Oxo-delta-bilirubin; Geranylgeranyl bacteriochlorophyllide a; Fe-coproporphyrin III; 8,12-Diethyl-3-vinylbacteriochlorophyllide d; 12-Ethyl-8-propyl-3-vinylbacteriochlorophyllide d; 12-Ethyl-8-isobutyl-3-vinylbacteriochlorophyllide d; 8-Ethyl-12-methylbacteriochlorophyllide d; 8,12-Diethylbacteriochlorophyllide d; 12-Ethyl-8-propylbacteriochlorophyllide d; 12-Ethyl-8-isobutylbacteriochlorophyllide d; Geranylgeranyl bacteriochlorophyllide b; Nickel-sirohydrochlorin; Nickel-sirohydrochlorin a,c-diamide; 15,17(3)-Seco-F430-17(3)-acid; Bacteriochlorophyllide e; Biliverdin-IX-delta; Biliverdin-IX-beta; 5-Hydroxybenzimidazole; 12,18-Didecarboxysiroheme; Dihydro-heme d1; Heme d1; 5-Methoxybenzimidazole; 5-Methoxy-6-methylbenzimidazole

This pathway is Porphyrin metabolism - Persicimonas caeni.
KEGG pathway pcay00860
Class: Metabolism > Metabolism of cofactors and vitamins

Porphyrins are a group of chemical compounds with the backbone ring structure consisting of four linked pyrrole units. Metal complexes of porphyrins, as well as those of corrinoids with the one-carbon shorter ring structure, play important biological roles. They include iron-containing heme, magnesium-containing chlorophyll, nickel-containing coenzyme F430 and cobalt-containing cobamide (such as vitamin B12 coenzyme) as shown in this map.

Modules complete in this genome
Heme biosynthesis, plants and bacteria, glutamate => heme (M00121)

Related pathways
Purine metabolism; Alanine, aspartate and glutamate metabolism; Glycine, serine and threonine metabolism; Riboflavin metabolism
